Organism: Halomonas cerina. Proteins placed by automatic annotation (unreviewed entries).

Sub-pathway: CoA from (R)-pantothenate
Step 1 of 5: pantothenate kinase (EC 2.7.1.33). Genes: coaX (FHR94_003014, A0A839VEG0)
  (R)-pantothenate + ATP = (R)-4'-phosphopantothenate + ADP + H(+) [RHEA:16373]
Step 3 of 5: phosphopantothenoylcysteine decarboxylase (EC 4.1.1.36); phosphopantothenate--cysteine ligase (CTP) (EC 6.3.2.5). Genes: coaBC (FHR94_002415, A0A839VAQ4)
  N-[(R)-4-phosphopantothenoyl]-L-cysteine + H(+) = (R)-4'-phosphopantetheine + CO2 [RHEA:16793]
  (R)-4'-phosphopantothenate + L-cysteine + CTP = N-[(R)-4-phosphopantothenoyl]-L-cysteine + CMP + diphosphate + H(+) [RHEA:19397]
Step 4 of 5: pantetheine-phosphate adenylyltransferase (EC 2.7.7.3). Genes: coaD (FHR94_003587, A0A839VG33)
  (R)-4'-phosphopantetheine + ATP + H(+) = 3'-dephospho-CoA + diphosphate [RHEA:19801]
Step 5 of 5: dephospho-CoA kinase (EC 2.7.1.24). Genes: coaE (FHR94_000196, A0A839V4Q8)
  3'-dephospho-CoA + ATP = ADP + CoA + H(+) [RHEA:18245]

Pathway: coenzyme A biosynthesis (cofactor biosynthesis) in Halomonas cerina.
